Caprolactam degradation - Mariluticola halotolerans
KEGG pathway mhar00930
Organism: Mariluticola halotolerans (Prokaryotes > Bacteria > Alphaproteobacteria > Mariluticola)
Projected from a reference pathway through KEGG orthologs, so not all of it need apply to this organism.
Class: Metabolism > Xenobiotics biodegradation and metabolism

[Reactions]
- epsilon-Caprolactone => 6-Hydroxyhexanoic acid. epsilon-Caprolactone + H2O <=> 6-Hydroxyhexanoic acid (R03751, EC 3.1.1.17, 3.1.1.83). Catalysed by gluconolactonase: L1P08_13195, L1P08_14780; epsilon-lactone hydrolase: L1P08_00545, L1P08_00550.
- 5-Carboxy-2-pentenoyl-CoA => (3S)-3-Hydroxyadipyl-CoA. 5-Carboxy-2-pentenoyl-CoA + H2O <=> (3S)-3-Hydroxyadipyl-CoA (R06942, EC 4.2.1.17). Catalysed by 3-hydroxyacyl-CoA dehydrogenase / enoyl-CoA hydratase / 3-hydroxybutyryl-CoA epimerase: L1P08_13675.
- (3S)-3-Hydroxyadipyl-CoA => 3-Oxoadipyl-CoA. (3S)-3-Hydroxyadipyl-CoA + NAD+ <=> 3-Oxoadipyl-CoA + NADH + H+ (R06941, EC 1.1.1.35). Catalysed by 3-hydroxyacyl-CoA dehydrogenase / enoyl-CoA hydratase / 3-hydroxybutyryl-CoA epimerase: L1P08_13675.
